Pathway: Valine, leucine and isoleucine degradation - Streptomyces galilaeus
KEGG pathway sgal00280
Organism: Streptomyces galilaeus (Prokaryotes > Bacteria > Actinomycetota > Streptomyces)
Derived from the reference map by orthology, which does not show that the pathway is active here.
Class: Metabolism > Amino acid metabolism

Leucine degradation, leucine => acetoacetate + acetyl-CoA (module M00036, partly present):
1) L-Leucine <=> 4-Methyl-2-oxopentanoate. L-Leucine + 2-Oxoglutarate <=> 4-Methyl-2-oxopentanoate + L-Glutamate (R01090, EC 2.6.1.42). Catalysed by branched-chain amino acid aminotransferase: CP966_06105, CP966_25765.
2) 4-Methyl-2-oxopentanoate + Enzyme N6-(lipoyl)lysine => [Dihydrolipoyllysine-residue (2-methylpropanoyl)transferase] S-(3-methylbutanoyl)dihydrolipoyllysine. 4-Methyl-2-oxopentanoate + Thiamin diphosphate <=> 3-Methyl-1-hydroxybutyl-ThPP + CO2 (R07601, EC 1.2.4.4). Catalysed by 2-oxoisovalerate dehydrogenase E1 component subunit alpha: pdhA (CP966_18540), pdhA (CP966_18615); 2-oxoisovalerate dehydrogenase E1 component subunit beta: CP966_18620, CP966_18545. Then: 3-Methyl-1-hydroxybutyl-ThPP + Enzyme N6-(lipoyl)lysine <=> [Dihydrolipoyllysine-residue (2-methylpropanoyl)transferase] S-(3-methylbutanoyl)dihydrolipoyllysine + Thiamin diphosphate (R07602, EC 1.2.4.4). Catalysed by 2-oxoisovalerate dehydrogenase E1 component subunit alpha: pdhA; 2-oxoisovalerate dehydrogenase E1 component subunit beta: CP966_18620, CP966_18545.
3) [Dihydrolipoyllysine-residue (2-methylpropanoyl)transferase] S-(3-methylbutanoyl)dihydrolipoyllysine => 3-Methylbutanoyl-CoA + Enzyme N6-(dihydrolipoyl)lysine. 3-Methylbutanoyl-CoA + Enzyme N6-(dihydrolipoyl)lysine <=> CoA + [Dihydrolipoyllysine-residue (2-methylpropanoyl)transferase] S-(3-methylbutanoyl)dihydrolipoyllysine (R04097, EC 2.3.1.168). Catalysed by 2-oxoisovalerate dehydrogenase E2 component (dihydrolipoyl transacylase): CP966_18625, CP966_18550.
4) Enzyme N6-(dihydrolipoyl)lysine => Enzyme N6-(lipoyl)lysine. Enzyme N6-(dihydrolipoyl)lysine + NAD+ <=> Enzyme N6-(lipoyl)lysine + NADH + H+ (R07618, EC 1.8.1.4). Catalysed by dihydrolipoyl dehydrogenase: lpdA (CP966_29605), lpdA (CP966_09745).
5) From the product of step 3: 3-Methylbutanoyl-CoA => 3-Methylcrotonyl-CoA. 3-Methylbutanoyl-CoA + FAD <=> 3-Methylcrotonyl-CoA + FADH2 (R04095, EC 1.3.8.7). Catalysed by acyl-CoA dehydrogenase: CP966_06975, CP966_27715.
6) 3-Methylcrotonyl-CoA => 3-Methylglutaconyl-CoA. ATP + 3-Methylcrotonyl-CoA + HCO3- <=> ADP + Orthophosphate + 3-Methylglutaconyl-CoA (R04138, EC 6.4.1.4). Catalysed by 3-methylcrotonyl-CoA carboxylase alpha subunit: CP966_13250; 3-methylcrotonyl-CoA carboxylase beta subunit: CP966_13245.
7) 3-Methylglutaconyl-CoA <=> (S)-3-Hydroxy-3-methylglutaryl-CoA. Reaction R02085. No gene is listed for this step.
8) (S)-3-Hydroxy-3-methylglutaryl-CoA => Acetoacetate. (S)-3-Hydroxy-3-methylglutaryl-CoA <=> Acetyl-CoA + Acetoacetate (R01360, EC 4.1.3.4). Catalysed by hydroxymethylglutaryl-CoA lyase: CP966_13255.

Propanoyl-CoA metabolism, propanoyl-CoA => succinyl-CoA (module M00741, partly present):
1) Propanoyl-CoA => (S)-Methylmalonyl-CoA. ATP + Propanoyl-CoA + HCO3- <=> ADP + Orthophosphate + (S)-Methylmalonyl-CoA (R01859, EC 6.4.1.3). Catalysed by acetyl-CoA/propionyl-CoA/long-chain acyl-CoA carboxylase, biotin carboxylase, biotin carboxyl carrier protein: CP966_22960; propionyl-CoA/long-chain acyl-CoA carboxylase carboxyl transferase subunit: CP966_22985; acyl-CoA carboxylase epsilon subunit: CP966_22980.
2) (S)-Methylmalonyl-CoA <=> (R)-Methylmalonyl-CoA. (R)-Methylmalonyl-CoA <=> (S)-Methylmalonyl-CoA (R02765, EC 5.1.99.1). Catalysed by methylmalonyl-CoA/ethylmalonyl-CoA epimerase: mce (CP966_25025).
3) (R)-Methylmalonyl-CoA <=> Succinyl-CoA (R00833, EC 5.4.99.2). Catalysed by methylmalonyl-CoA mutase, N-terminal domain: CP966_22720.

Further reactions:
3-Methyl-2-oxobutanoic acid + Thiamin diphosphate => 2-Methyl-1-hydroxypropyl-ThPP. 3-Methyl-2-oxobutanoic acid + Thiamin diphosphate <=> 2-Methyl-1-hydroxypropyl-ThPP + CO2 (R07599, EC 1.2.4.4). Catalysed by 2-oxoisovalerate dehydrogenase E1 component subunit alpha: pdhA; 2-oxoisovalerate dehydrogenase E1 component subunit beta: CP966_18620, CP966_18545.
2-Methyl-1-hydroxypropyl-ThPP + Enzyme N6-(lipoyl)lysine <=> [Dihydrolipoyllysine-residue (2-methylpropanoyl)transferase] S-(2-methylpropanoyl)dihydrolipoyllysine + Thiamin diphosphate (R07600, EC 1.2.4.4). Catalysed by 2-oxoisovalerate dehydrogenase E1 component subunit alpha: pdhA; 2-oxoisovalerate dehydrogenase E1 component subunit beta: CP966_18620, CP966_18545.
(S)-3-Methyl-2-oxopentanoic acid + Thiamin diphosphate => 2-Methyl-1-hydroxybutyl-ThPP. (S)-3-Methyl-2-oxopentanoic acid + Thiamin diphosphate <=> 2-Methyl-1-hydroxybutyl-ThPP + CO2 (R07603, EC 1.2.4.4). Catalysed by 2-oxoisovalerate dehydrogenase E1 component subunit alpha: pdhA; 2-oxoisovalerate dehydrogenase E1 component subunit beta: CP966_18620, CP966_18545.
Enzyme N6-(lipoyl)lysine + 2-Methyl-1-hydroxybutyl-ThPP => [Dihydrolipoyllysine-residue (2-methylpropanoyl)transferase] S-(2-methylbutanoyl)dihydrolipoyllysine + Thiamin diphosphate. 2-Methyl-1-hydroxybutyl-ThPP + Enzyme N6-(lipoyl)lysine <=> [Dihydrolipoyllysine-residue (2-methylpropanoyl)transferase] S-(2-methylbutanoyl)dihydrolipoyllysine + Thiamin diphosphate (R07604, EC 1.2.4.4). Catalysed by 2-oxoisovalerate dehydrogenase E1 component subunit alpha: pdhA; 2-oxoisovalerate dehydrogenase E1 component subunit beta: CP966_18620, CP966_18545.
[Dihydrolipoyllysine-residue (2-methylpropanoyl)transferase] S-(2-methylbutanoyl)dihydrolipoyllysine => (S)-2-Methylbutanoyl-CoA + Enzyme N6-(dihydrolipoyl)lysine. (S)-2-Methylbutanoyl-CoA + Enzyme N6-(dihydrolipoyl)lysine <=> CoA + [Dihydrolipoyllysine-residue (2-methylpropanoyl)transferase] S-(2-methylbutanoyl)dihydrolipoyllysine (R03174, EC 2.3.1.168). Catalysed by 2-oxoisovalerate dehydrogenase E2 component (dihydrolipoyl transacylase): CP966_18625, CP966_18550.
(S)-2-Methylbutanoyl-CoA => 2-Methylbut-2-enoyl-CoA. (S)-2-Methylbutanoyl-CoA + Acceptor <=> 2-Methylbut-2-enoyl-CoA + Reduced acceptor (R03172, EC 1.3.8.1, 1.3.8.5, 1.3.8.7). Catalysed by butyryl-CoA dehydrogenase: CP966_07040; acyl-CoA dehydrogenase: CP966_06975, CP966_27715; short-chain 2-methylacyl-CoA dehydrogenase: CP966_13260.
2-Methylbut-2-enoyl-CoA => (2S,3S)-3-Hydroxy-2-methylbutanoyl-CoA. (2S,3S)-3-Hydroxy-2-methylbutanoyl-CoA <=> 2-Methylbut-2-enoyl-CoA + H2O (R04204, EC 4.2.1.17). Catalysed by enoyl-CoA hydratase: CP966_25400; 3-hydroxyacyl-CoA dehydrogenase / enoyl-CoA hydratase / 3-hydroxybutyryl-CoA epimerase: CP966_30920.
(2S,3S)-3-Hydroxy-2-methylbutanoyl-CoA <=> 2-Methylacetoacetyl-CoA. (2S,3S)-3-Hydroxy-2-methylbutanoyl-CoA + NAD+ <=> 2-Methylacetoacetyl-CoA + NADH + H+ (R04203, EC 1.1.1.35). Catalysed by 3-hydroxyacyl-CoA dehydrogenase / enoyl-CoA hydratase / 3-hydroxybutyryl-CoA epimerase: CP966_30920.
2-Methylacetoacetyl-CoA => Propanoyl-CoA + Acetyl-CoA. Propanoyl-CoA + Acetyl-CoA <=> CoA + 2-Methylacetoacetyl-CoA (R00927, EC 2.3.1.16). Catalysed by acetyl-CoA acyltransferase: CP966_04875, CP966_28075.
Acetyl-CoA <=> Acetoacetyl-CoA. 2 Acetyl-CoA <=> CoA + Acetoacetyl-CoA (R00238, EC 2.3.1.16, 2.3.1.9). Catalysed by acetyl-CoA C-acetyltransferase: CP966_08935, CP966_30915, CP966_10525, CP966_01315, CP966_14730, CP966_25030; acetyl-CoA acyltransferase: CP966_04875, CP966_28075.
[Dihydrolipoyllysine-residue (2-methylpropanoyl)transferase] S-(2-methylpropanoyl)dihydrolipoyllysine => 2-Methylpropanoyl-CoA + Enzyme N6-(dihydrolipoyl)lysine. 2-Methylpropanoyl-CoA + Enzyme N6-(dihydrolipoyl)lysine <=> CoA + [Dihydrolipoyllysine-residue (2-methylpropanoyl)transferase] S-(2-methylpropanoyl)dihydrolipoyllysine (R02662, EC 2.3.1.168). Catalysed by 2-oxoisovalerate dehydrogenase E2 component (dihydrolipoyl transacylase): CP966_18625, CP966_18550.
2-Methylpropanoyl-CoA => 2-Methylprop-2-enoyl-CoA. 2-Methylpropanoyl-CoA + Acceptor <=> 2-Methylprop-2-enoyl-CoA + Reduced acceptor (R02661, EC 1.3.8.1, 1.3.8.5, 1.3.8.7). Catalysed by butyryl-CoA dehydrogenase: CP966_07040; acyl-CoA dehydrogenase: CP966_06975, CP966_27715; short-chain 2-methylacyl-CoA dehydrogenase: CP966_13260.
2-Methylprop-2-enoyl-CoA => (S)-3-Hydroxyisobutyryl-CoA. 2-Methylprop-2-enoyl-CoA + H2O <=> (S)-3-Hydroxyisobutyryl-CoA (R04224, EC 4.2.1.17). Catalysed by enoyl-CoA hydratase: CP966_25400; 3-hydroxyacyl-CoA dehydrogenase / enoyl-CoA hydratase / 3-hydroxybutyryl-CoA epimerase: CP966_30920.
(S)-3-Hydroxyisobutyrate <=> (S)-Methylmalonate semialdehyde. (S)-3-Hydroxyisobutyrate + NAD+ <=> (S)-Methylmalonate semialdehyde + NADH + H+ (R05066, EC 1.1.1.31). Catalysed by 3-hydroxyisobutyrate dehydrogenase: CP966_01515, CP966_03095.
(S)-Methylmalonate semialdehyde => Methylmalonate. (S)-Methylmalonate semialdehyde + NAD+ + H2O <=> Methylmalonate + NADH + H+ (R03869, EC 1.2.1.3). Catalysed by aldehyde dehydrogenase (NAD+): CP966_07065, CP966_20375, CP966_01060, CP966_10475, CP966_22920, CP966_33685, CP966_02480.
Methylmalonate => (R)-Methylmalonyl-CoA. Methylmalonate + CoA + ATP <=> (R)-Methylmalonyl-CoA + AMP + Diphosphate (R03383, EC 6.2.1.-). Catalysed by malonyl-CoA/methylmalonyl-CoA synthetase: CP966_11100.
3-Methylcrotonyl-CoA <=> 3-Hydroxyisovaleryl-CoA. 3-Hydroxyisovaleryl-CoA <=> 3-Methylcrotonyl-CoA + H2O (R04137, EC 4.2.1.17). Catalysed by enoyl-CoA hydratase: CP966_25400; 3-hydroxyacyl-CoA dehydrogenase / enoyl-CoA hydratase / 3-hydroxybutyryl-CoA epimerase: CP966_30920.
Acetoacetate => Acetoacetyl-CoA. ATP + Acetoacetate + CoA <=> AMP + Diphosphate + Acetoacetyl-CoA (R01357, EC 6.2.1.16). Catalysed by acetoacetyl-CoA synthetase: CP966_05280.
L-Valine <=> 3-Methyl-2-oxobutanoic acid. L-Valine + 2-Oxoglutarate <=> 3-Methyl-2-oxobutanoic acid + L-Glutamate (R01214, EC 2.6.1.42). Catalysed by branched-chain amino acid aminotransferase: CP966_06105, CP966_25765.
L-Valine <=> 3-Methyl-2-oxobutanoic acid. L-Valine + H2O + NAD+ <=> 3-Methyl-2-oxobutanoic acid + Ammonia + NADH + H+ (R01434, EC 1.4.1.23). Catalysed by valine dehydrogenase (NAD+): CP966_17395.
2-Methyl-3-oxopropanoate => Propanoyl-CoA. 2-Methyl-3-oxopropanoate + CoA + NAD+ <=> Propanoyl-CoA + CO2 + NADH + H+ (R00922, EC 1.2.1.27). Catalysed by malonate-semialdehyde dehydrogenase (acetylating) / methylmalonate-semialdehyde dehydrogenase: mmsA (CP966_12930).
L-Isoleucine <=> (S)-3-Methyl-2-oxopentanoic acid. L-Isoleucine + 2-Oxoglutarate <=> (S)-3-Methyl-2-oxopentanoic acid + L-Glutamate (R02199, EC 2.6.1.42). Catalysed by branched-chain amino acid aminotransferase: CP966_06105, CP966_25765.
L-3-Aminoisobutanoate <=> (S)-Methylmalonate semialdehyde. L-3-Aminoisobutanoate + 2-Oxoglutarate <=> (S)-Methylmalonate semialdehyde + L-Glutamate (R04188, EC 2.6.1.22). Catalysed by 4-aminobutyrate aminotransferase / (S)-3-amino-2-methylpropionate transaminase / 5-aminovalerate transaminase: gabT (CP966_26480).

Compounds on the reference map, across all species:
Acetyl-CoA; Thiamin diphosphate; Succinyl-CoA; Propanoyl-CoA; L-Leucine; 3-Methyl-2-oxobutanoic acid; Acetoacetate; L-Valine; 4-Methyl-2-oxopentanoate; Acetoacetyl-CoA; 2-Methyl-3-oxopropanoate; (S)-3-Hydroxy-3-methylglutaryl-CoA; L-Isoleucine; 2-Methylpropanoyl-CoA; (S)-3-Methyl-2-oxopentanoic acid; (S)-Methylmalonyl-CoA; (R)-3-Amino-2-methylpropanoate; (R)-Methylmalonyl-CoA; Methylmalonate; 3-Methylbutanoyl-CoA; 3-Methylcrotonyl-CoA; 3-Methylglutaconyl-CoA; L-3-Aminoisobutanoate; 2-Methylacetoacetyl-CoA; 2-Methylbut-2-enoyl-CoA; 2-Methylprop-2-enoyl-CoA; (2S,3S)-3-Hydroxy-2-methylbutanoyl-CoA; Branched chain fatty acid; 3-Hydroxyisovaleryl-CoA; (S)-3-Hydroxyisobutyryl-CoA; (S)-3-Hydroxyisobutyrate; (S)-Methylmalonate semialdehyde; Enzyme N6-(lipoyl)lysine; Enzyme N6-(dihydrolipoyl)lysine; 3-Methyl-1-hydroxybutyl-ThPP; [Dihydrolipoyllysine-residue (2-methylpropanoyl)transferase] S-(3-methylbutanoyl)dihydrolipoyllysine; 2-Methyl-1-hydroxypropyl-ThPP; [Dihydrolipoyllysine-residue (2-methylpropanoyl)transferase] S-(2-methylpropanoyl)dihydrolipoyllysine; 2-Methyl-1-hydroxybutyl-ThPP; [Dihydrolipoyllysine-residue (2-methylpropanoyl)transferase] S-(2-methylbutanoyl)dihydrolipoyllysine; (S)-2-Methylbutanoyl-CoA; 3-Hydroxyisovalerate

Related pathways:
Citrate cycle (TCA cycle); Pyrimidine metabolism; Valine, leucine and isoleucine biosynthesis; Propanoate metabolism; Terpenoid backbone biosynthesis; Biosynthesis of type II polyketide backbone
